Pathway: Inositol phosphate metabolism - Microaceticoccus formicicus
KEGG pathway mfom00562
Organism: Microaceticoccus formicicus (Prokaryotes > Bacteria > other Bacillota > Microaceticoccus)
Projected from a reference pathway through KEGG orthologs, so not all of it need apply to this organism.
Only part of this genome's gene assignments is listed here.
Class: Metabolism > Carbohydrate metabolism

Reactions
* Glycerone phosphate => D-Glyceraldehyde 3-phosphate. D-Glyceraldehyde 3-phosphate <=> Glycerone phosphate (R01015, EC 5.3.1.1). Catalysed by triosephosphate isomerase (TIM): tpiA (VZL98_07775).
